# Methane metabolism - Aromatoleum aromaticum
KEGG pathway eba00680
Organism: Aromatoleum aromaticum (Prokaryotes > Bacteria > Betaproteobacteria > Aromatoleum)
Projected from a reference pathway through KEGG orthologs, so not all of it need apply to this organism.
Class: Metabolism > Energy metabolism

Methane is metabolized principally by methanotrophs and methanogens in the global carbon cycle. Methanotrophs consume methane as the only source of carbon, while methanogens produce methane as a metabolic byproduct. Methylotrophs, which are microorganisms that can obtain energy for growth by oxidizing one-carbon compounds, such as methanol and methane, are situated between methanotrophs and methanogens. Methanogens can obtain energy for growth by converting a limited number of substrates to methane under anaerobic conditions. Three types of methanogenic pathways are known: CO2 to methane, methanol to methane, and acetate to methane. Methanogens use 2-mercaptoethanesulfonate (CoM; coenzyme M) as the terminal methyl carrier in methanogenesis and have four enzymes for CoM biosynthesis. Coenzyme B-Coenzyme M heterodisulfide reductase (Hdr), requiring for the final reaction steps of methanogenic pathway, is divided into two types: cytoplasmic HdrABC in most methanogens and membrane-bound HdrED in Methanosarcina species. In methanotrophs and methyltrophs methane is oxidized to form formaldehyde, which is at the diverging point for further oxidation to CO2 for energy source and assimilation for biosynthesis. There are three pathways that convert formaldehyde to C2 or C3 compounds: serine pathway, ribulose monophosphate pathway, and xylulose monophosphate pathway. The first two pathways are found in prokaryotes and the third is found in yeast. As a special case of methylotrophs, various amines can be used as carbon sources in trimethylamine metabolism.

[Serine biosynthesis, glycerate-3P => serine (module M00020, complete in this genome)]
1. 3-Phospho-D-glycerate => 3-Phosphonooxypyruvate. 3-Phospho-D-glycerate + NAD+ <=> 3-Phosphonooxypyruvate + NADH + H+ (R01513, EC 1.1.1.95). Catalysed by D-3-phosphoglycerate dehydrogenase / 2-oxoglutarate reductase: serA (ebA6869).
2. 3-Phosphonooxypyruvate => O-Phospho-L-serine. O-Phospho-L-serine + 2-Oxoglutarate <=> 3-Phosphonooxypyruvate + L-Glutamate (R04173, EC 2.6.1.52). Catalysed by phosphoserine aminotransferase: serC (ebA907).
3. O-Phospho-L-serine => L-Serine. O-Phospho-L-serine + H2O <=> L-Serine + Orthophosphate (R00582, EC 3.1.3.3). Catalysed by phosphoserine phosphatase: serB (ebA6034); phosphoserine / homoserine phosphotransferase: thrH (ebA3466).

[F420 biosynthesis, archaea (module M00378, partly present)]
1. 5-Amino-6-(1-D-ribitylamino)uracil => 5-Amino-5-(4-hydroxybenzyl)-6-(D-ribitylimino)-5,6-dihydrouracil. 5-Amino-6-(1-D-ribitylamino)uracil + L-Tyrosine + S-Adenosyl-L-methionine <=> 5-Amino-5-(4-hydroxybenzyl)-6-(D-ribitylimino)-5,6-dihydrouracil + Iminoglycine + L-Methionine + 5'-Deoxyadenosine (R12161, EC 2.5.1.147). Catalysed by FO synthase: p2A350.
2. 5-Amino-5-(4-hydroxybenzyl)-6-(D-ribitylimino)-5,6-dihydrouracil => 7,8-Didemethyl-8-hydroxy-5-deazariboflavin. 5-Amino-5-(4-hydroxybenzyl)-6-(D-ribitylimino)-5,6-dihydrouracil + S-Adenosyl-L-methionine <=> 7,8-Didemethyl-8-hydroxy-5-deazariboflavin + Ammonia + L-Methionine + 5'-Deoxyadenosine (R12162, EC 4.3.1.32). Catalysed by FO synthase: p2A350.
3. New starting compound: (2S)-2-Phospholactate => (2S)-Lactyl-2-diphospho-5'-guanosine. (2S)-2-Phospholactate + GTP <=> (2S)-Lactyl-2-diphospho-5'-guanosine + Diphosphate (R09397, EC 2.7.7.68). Catalysed by 2-phospho-L-lactate/phosphoenolpyruvate guanylyltransferase: p2A342.
4. (2S)-Lactyl-2-diphospho-5'-guanosine + 7,8-Didemethyl-8-hydroxy-5-deazariboflavin => Coenzyme F420-0. 7,8-Didemethyl-8-hydroxy-5-deazariboflavin + (2S)-Lactyl-2-diphospho-5'-guanosine <=> Coenzyme F420-0 + GMP (R09398, EC 2.7.8.28). Catalysed by LPPG:FO 2-phospho-L-lactate transferase: p2A344.
5. Coenzyme F420-0 => Coenzyme F420-1. Coenzyme F420-0 + GTP + L-Glutamate <=> Coenzyme F420-1 + GDP + Orthophosphate (R09399, EC 6.3.2.31). Catalysed by coenzyme F420-0:L-glutamate ligase / coenzyme F420-1:gamma-L-glutamate ligase: p2A347.
6. Coenzyme F420-1 => Coenzyme F420. Coenzyme F420-1 + GTP + L-Glutamate <=> Coenzyme F420 + GDP + Orthophosphate (R09400, EC 6.3.2.34). Catalysed by coenzyme F420-0:L-glutamate ligase / coenzyme F420-1:gamma-L-glutamate ligase: p2A347.

[Formaldehyde assimilation, serine pathway (module M00346, partly present)]
1. Glycine => L-Serine. 5,10-Methylenetetrahydrofolate + Glycine + H2O <=> Tetrahydrofolate + L-Serine (R00945, EC 2.1.2.1). Catalysed by glycine hydroxymethyltransferase: glyA (ebA1042).
2. L-Serine => Hydroxypyruvate. Reaction R00588. No gene is listed for this step.
3. Hydroxypyruvate => D-Glycerate. Reaction R01388. No gene is listed for this step.
4. D-Glycerate => 2-Phospho-D-glycerate. D-Glycerate + ATP <=> 2-Phospho-D-glycerate + ADP (R08572, EC 2.7.1.165). Catalysed by glycerate 2-kinase: hfr (ebA4615).
5. 2-Phospho-D-glycerate <=> Phosphoenolpyruvate. 2-Phospho-D-glycerate <=> Phosphoenolpyruvate + H2O (R00658, EC 4.2.1.11). Catalysed by enolase 1/2/3: eno (ebA6162).
6. Phosphoenolpyruvate => Oxaloacetate. Orthophosphate + Oxaloacetate <=> H2O + Phosphoenolpyruvate + CO2 (R00345, EC 4.1.1.31). Catalysed by phosphoenolpyruvate carboxylase: ppc (ebA1167).
7. Oxaloacetate => (S)-Malate. (S)-Malate + NAD+ <=> Oxaloacetate + NADH + H+ (R00342, EC 1.1.1.37). Catalysed by malate dehydrogenase: mdh (ebA6695).
8. (S)-Malate => L-Malyl-CoA. Reaction R01256. No gene is listed for this step.
9. L-Malyl-CoA => Glyoxylate. Reaction R00473. No gene is listed for this step.
10. Glyoxylate => Glycine. Reaction R00588. No gene is listed for this step.

[Formaldehyde assimilation, xylulose monophosphate pathway (module M00344, partly present)]
1. Formaldehyde => Glycerone. Reaction R01440. No gene is listed for this step.
2. Glycerone => Glycerone phosphate. Reaction R01011. No gene is listed for this step.
3. Glycerone phosphate <=> D-Fructose 1,6-bisphosphate. D-Fructose 1,6-bisphosphate <=> Glycerone phosphate + D-Glyceraldehyde 3-phosphate (R01068, EC 4.1.2.13). Catalysed by fructose-bisphosphate aldolase, class II: fbaA (ebA1107).
4. D-Fructose 1,6-bisphosphate => D-Fructose 6-phosphate. D-Fructose 1,6-bisphosphate + H2O <=> D-Fructose 6-phosphate + Orthophosphate (R00762, EC 3.1.3.11). Catalysed by fructose-1,6-bisphosphatase I: fbp (ebA1191).

[Further reactions]
Acetate <=> Acetyl phosphate. ATP + Acetate <=> ADP + Acetyl phosphate (R00315, EC 2.7.2.1). Catalysed by acetate kinase: ackA (ebA2248), ebA4979.
Acetyl phosphate <=> Acetyl-CoA. Acetyl-CoA + Orthophosphate <=> CoA + Acetyl phosphate (R00230, EC 2.3.1.8). Catalysed by phosphate acetyltransferase: pta (ebA2247).
Acetate <=> Acetyl-CoA. ATP + Acetate + CoA <=> AMP + Diphosphate + Acetyl-CoA (R00235, EC 6.2.1.1). Catalysed by acetyl-CoA synthetase: acsA (ebA1206), acsA (ebA172), ebA4717.
(2R)-3-Sulfolactate => 3-Sulfopyruvate. (2R)-3-Sulfolactate + NAD+ <=> 3-Sulfopyruvate + NADH + H+ (R07136, EC 1.1.1.37). Catalysed by malate dehydrogenase: mdh.
D-Fructose 6-phosphate => D-Fructose 1,6-bisphosphate. ATP + D-Fructose 6-phosphate <=> ADP + D-Fructose 1,6-bisphosphate (R00756, EC 2.7.1.11). Catalysed by ATP-dependent phosphofructokinase / diphosphate-dependent phosphofructokinase: pfkA (ebA5088).
CO2 <=> CO. CO + H2O + 2 Oxidized ferredoxin <=> CO2 + 2 Reduced ferredoxin + 2 H+ (R07157, EC 1.2.7.4). Catalysed by anaerobic carbon-monoxide dehydrogenase iron sulfur subunit: Iron-sulfur cluster-binding protein (ebA5004).
L-Serine => 5,10-Methylenetetrahydromethanopterin. L-Serine + 5,6,7,8-Tetrahydromethanopterin <=> 5,10-Methylenetetrahydromethanopterin + Glycine + H2O (R09099, EC 2.1.2.1). Catalysed by glycine hydroxymethyltransferase: glyA.
2-Phospho-D-glycerate <=> 3-Phospho-D-glycerate (R01518, EC 5.4.2.11). Catalysed by 2,3-bisphosphoglycerate-dependent phosphoglycerate mutase: gpmA (ebA1052); 2,3-bisphosphoglycerate-dependent phosphoglycerate mutase: gpmB (ebA1038).
Phosphoenolpyruvate => Enolpyruvoyl-2-diphospho-5'-guanosine. Phosphoenolpyruvate + GTP <=> Enolpyruvoyl-2-diphospho-5'-guanosine + Diphosphate (R12646, EC 2.7.7.105). Catalysed by 2-phospho-L-lactate/phosphoenolpyruvate guanylyltransferase: p2A342.
Enolpyruvoyl-2-diphospho-5'-guanosine + 7,8-Didemethyl-8-hydroxy-5-deazariboflavin => Dehydro coenzyme F420-0. Enolpyruvoyl-2-diphospho-5'-guanosine + 7,8-Didemethyl-8-hydroxy-5-deazariboflavin <=> GMP + Dehydro coenzyme F420-0 (R12648, EC 2.7.8.28). Catalysed by LPPG:FO 2-phospho-L-lactate transferase: p2A344.
Formate => CO2. Formate + NAD+ <=> H+ + CO2 + NADH (R00519, EC 1.17.1.9). Catalysed by formate dehydrogenase major subunit: fdhA (ebA2749), fdhA (ebA2936); formate dehydrogenase iron-sulfur subunit: fdhB (ebA2935); formate dehydrogenase subunit gamma: fdhC (ebA2933); formate dehydrogenase beta subunit: fdhB (ebA2750).
Pyruvate => Phosphoenolpyruvate. ATP + Pyruvate + H2O <=> AMP + Phosphoenolpyruvate + Orthophosphate (R00199, EC 2.7.9.2). Catalysed by pyruvate, water dikinase: ppsA (ebA5781), ppsB (ebA5783), pps (ebA5830).
Coenzyme F420 => Reduced coenzyme F420. Coenzyme F420 + Hydrogen <=> Reduced coenzyme F420 (R03025, EC 1.12.98.1). Catalysed by coenzyme F420 hydrogenase subunit beta: ebA1514.
Methylamine => Formaldehyde. Methylamine + H2O + 2 Amicyanin <=> Formaldehyde + Ammonia + 2 Reduced amicyanin + 2 H+ (R00606, EC 1.4.9.1). Catalysed by quinohemoprotein amine dehydrogenase: qhpA (ebA2235), qhpA (ebA5178).
S-(Hydroxymethyl)glutathione => S-Formylglutathione. S-(Hydroxymethyl)glutathione + NAD+ <=> S-Formylglutathione + NADH + H+ (R06983, EC 1.1.1.284). Catalysed by S-(hydroxymethyl)glutathione dehydrogenase / alcohol dehydrogenase: fdhG (ebA5713).
S-Formylglutathione => Formate. S-Formylglutathione + H2O <=> Formate + Glutathione (R00527, EC 3.1.2.12). Catalysed by S-formylglutathione hydrolase: ebA5712.

[Compounds on the reference map, across all species]
CO2; Pyruvate; Acetyl-CoA; Acetate; Oxaloacetate; Glycine; Glyoxylate; Formate; L-Serine; Formaldehyde; Phosphoenolpyruvate; L-Tyrosine; D-Fructose 6-phosphate; Tetrahydrofolate; Glycerone phosphate; D-Glyceraldehyde 3-phosphate; Methanol; 5,10-Methylenetetrahydrofolate; (S)-Malate; Hydroxypyruvate; Glycerone; 3-Phospho-D-glycerate; D-Ribulose 5-phosphate; Methylamine; Acetyl phosphate; D-Xylulose 5-phosphate; CO; D-Glycerate; 2-Oxoadipate; D-Fructose 1,6-bisphosphate; Tyramine; Dimethylamine; Trimethylamine; Sulfoacetaldehyde; 2-Phospho-D-glycerate; Methanofuran; Coenzyme F420; Formylmethanofuran; O-Phospho-L-serine; S-Formylglutathione; N-Methyl-L-glutamate; Reduced coenzyme F420; Trimethylamine N-oxide; 5,6,7,8-Tetrahydromethanopterin; 5-Formyl-5,6,7,8-tetrahydromethanopterin; Methane; 3-Phosphonooxypyruvate; Coenzyme M; 2-(Methylthio)ethanesulfonate; 5,10-Methenyltetrahydromethanopterin; L-Malyl-CoA; 5,10-Methylenetetrahydromethanopterin; 5-Methyl-5,6,7,8-tetrahydromethanopterin; Coenzyme B; 5-Amino-6-(1-D-ribitylamino)uracil; Coenzyme M 7-mercaptoheptanoylthreonine-phosphate heterodisulfide; 3-Sulfopyruvate; D-arabino-Hex-3-ulose 6-phosphate; (2R)-O-Phospho-3-sulfolactate; (2R)-3-Sulfolactate; S-(Hydroxymethyl)glutathione; (R)-(Homo)2-citrate; 2-Oxopimelate; 2-Oxosuberate; 7-Oxoheptanoic acid; 7-Mercaptoheptanoic acid; 7-Mercaptoheptanoylthreonine; (-)-threo-Iso(homo)2-citrate; (R)-(Homo)3-citrate; (-)-threo-Iso(homo)3-citrate; 5-Methyl-H4SPT; Tetrahydrosarcinapterin; Coenzyme F420-3; Coenzyme F420-1; Coenzyme F420-0; 7,8-Didemethyl-8-hydroxy-5-deazariboflavin; (2S)-Lactyl-2-diphospho-5'-guanosine; (2S)-2-Phospholactate; cis-(Homo)2-aconitate; cis-(Homo)3-aconitate; gamma-Glutamyltyramine; (5-Formylfuran-3-yl)methyl phosphate; [5-(Aminomethyl)furan-3-yl]methyl phosphate; [5-(Aminomethyl)furan-3-yl]methyl diphosphate; (4-{4-[2-(gamma-L-Glutamylamino)ethyl]phenoxymethyl}furan-2-yl)methanamine; 5-Amino-5-(4-hydroxybenzyl)-6-(D-ribitylimino)-5,6-dihydrouracil; Dehydro coenzyme F420-0; Enolpyruvoyl-2-diphospho-5'-guanosine

[Modules complete in this genome]
Serine biosynthesis, glycerate-3P => serine (M00020)

[Related pathways]
Glycolysis / Gluconeogenesis; Pentose phosphate pathway; Glycine, serine and threonine metabolism; Lysine biosynthesis; Glyoxylate and dicarboxylate metabolism; Other carbon fixation pathways; Riboflavin metabolism; Folate biosynthesis; Nitrogen metabolism; Sulfur metabolism
